PWY-8328 in Candidatus Heritagella intestinalis
Subsystem of SRR22360834_bin.10 (ParkinsonLab/Chicken_microbiome), a genome-scale metabolic model of Candidatus Heritagella intestinalis. It holds 3 reactions.

reaction | equation | compartment | EC | gene rule | PMID
rxn00175_c0: Acetate:CoA ligase (AMP-forming) | ATP + CoA + Acetate → PPi + H+ + AMP + Acetyl-CoA | cytosol | 6.2.1.1 | - | -
rxn00226_c0: ATP:acetate adenylyltransferase | ATP + Acetate → PPi + Acetyl adenylate | cytosol | 6.2.1.1 | - | -
rxn00176_c0: acetyl adenylate:CoA acetyltransferase | CoA + Acetyl adenylate → H+ + AMP + Acetyl-CoA | cytosol | 6.2.1.1 | - | -